Pentose and glucuronate interconversions - Natrialba magadii
KEGG pathway nmg00040
Organism: Natrialba magadii (Prokaryotes > Archaea > Methanobacteriota > Natrialba)
Projected from a reference pathway through KEGG orthologs, so not all of it need apply to this organism.
Class: Metabolism > Carbohydrate metabolism

Reactions
UDP-glucose <=> UDP-glucuronate. UDP-glucose + H2O + 2 NAD+ <=> UDP-glucuronate + 2 NADH + 2 H+ (R00286, EC 1.1.1.22). Catalysed by UDPglucose 6-dehydrogenase: aglM (Nmag_0917).
4-Deoxy-L-threo-hex-4-enopyranuronate <=> 5-Dehydro-4-deoxy-D-glucuronate (R13196, EC 4.2.99.25). Catalysed by unsaturated pyranuronate lyase: Nmag_2352, Nmag_2932.
